Organism: Snodgrassella alvi. Proteins placed by automatic annotation (unreviewed entries).

Sub-pathway: 3-deoxy-D-manno-octulosonate from D-ribulose 5-phosphate
Step 2 of 3: 3-deoxy-8-phosphooctulonate synthase (EC 2.5.1.55). Genes: kdsA (BHC54_04515, A0A2N9X7Q1)
  D-arabinose 5-phosphate + phosphoenolpyruvate + H2O = 3-deoxy-alpha-D-manno-2-octulosonate-8-phosphate + phosphate [RHEA:14053]

Pathway: 3-deoxy-D-manno-octulosonate biosynthesis (carbohydrate biosynthesis) in Snodgrassella alvi.
